Lipoprotein biosynthesis (diacylglyceryl transfer) in Brucella oryzae

Class: Protein modification. Proteins placed by automatic annotation (unreviewed entries).

Member: phosphatidylglycerol--prolipoprotein diacylglyceryl transferase (EC 2.5.1.145). Genes: lgt (C3731_12705, A0A2S7IYV0)
  L-cysteinyl-[prolipoprotein] + a 1,2-diacyl-sn-glycero-3-phospho-(1'-sn-glycerol) = an S-1,2-diacyl-sn-glyceryl-L-cysteinyl-[prolipoprotein] + sn-glycerol 1-phosphate + H(+) [RHEA:56712]
